DTMP biosynthesis via salvage pathway in Pseudodesulfovibrio cashew

Class: Pyrimidine metabolism. Proteins placed by automatic annotation (unreviewed entries).

Sub-pathway: dTMP from thymine
Step 1 of 2: thymidine phosphorylase (EC 2.4.2.4); pyrimidine-nucleoside phosphorylase (EC 2.4.2.2). Genes: deoA (GM415_15055, A0A6I6JEY3)
  thymidine + phosphate = 2-deoxy-alpha-D-ribose 1-phosphate + thymine [RHEA:16037]
